Pyrimidine biosynthesis in Candidatus Xiphinematobacter Idaho Grape

Genome GCF_001318295.1 (Verrucomicrobiota); 9 of 10 orthologous groups present.

- PyrB, Asparta (COG0540; Hte carbamoyltransferase, catalytic subunit): AMD24_RS04150 (WP_062100788.1, 317 aa)
- AllB, Dihydroorotase (COG0044; EC 3.5.2.3): AMD24_RS04145 (WP_062100787.1, 431 aa)
- PyrD, Dihydroorotate dehydrogenase (COG0167; EC 1.3.5.2): AMD24_RS01305 (WP_062100330.1, 346 aa)
- PyrE, Orotate phosphoribosyltransferase (COG0461; EC 2.4.2.10): AMD24_RS04180 (WP_062100792.1, 194 aa)
- PyrF, Orotidine-5'-phosphate decarboxylase (COG0284; EC 4.1.1.23): AMD24_RS00940 (WP_062100269.1, 241 aa)
- Adk, Adenylate kinase (COG0563; EC 2.7.4.3): AMD24_RS04120 (WP_235503185.1, 229 aa)
- PyrH, Uridylate kinase (COG0528; EC 2.7.4.22): AMD24_RS04110 (WP_062100782.1, 254 aa)
- Ndk, Nucleoside diphosphate kinase (COG0105; EC 2.7.4.6): AMD24_RS01970 (WP_320408899.1, 143 aa)
- PyrG, CTP synthase (UTP-ammonia lyase) (COG0504; EC 6.3.4.2): AMD24_RS00335 (WP_062100166.1, 533 aa)
Not found in this genome: PyrC (COG0418)
